Glycine, serine, alanine, and threonine metabolism in Parascardovia denticolens F0305
Subsystem of AGORA2 Parascardovia denticolens F0305, a genome-scale metabolic model of Parascardovia denticolens F0305, version 2.01. It holds 4 reactions and 2 genes.
Reactions are grouped by the subsystem they have in other AGORA2 strains.

reaction | equation | compartment | EC | gene rule | PMID
GCCb: glycine cleavage complex | S-Aminomethyldihydrolipoylprotein + 5,6,7,8-Tetrahydrofolate → Dihydrolipolprotein + 5,10-Methylenetetrahydrofolate + Ammonium | cytoplasm | 2.1.2.10 | unknown gene and HMPREF9017_RS06590 | -
GCCc: glycine-cleavage complex | Dihydrolipolprotein + NAD+ → H+ + Lipoylprotein + NADH | cytoplasm | 1.8.1.4 | (HMPREF9017_RS06590 and unknown gene) or (HMPREF9017_RS06590 and unknown genes | -
GHMT2r: Glycine Hydroxymethyltransferase, Reversible | L-serine + 5,6,7,8-Tetrahydrofolate ⇌ Glycine + H2O + 5,10-Methylenetetrahydrofolate | cytoplasm | 2.1.2.1 | - | -
PGCDr: 3-Phospho-D-glycerateNAD+ 2-oxidoreductase | 3-Phospho-D-glycerate + NAD+ ⇌ 3-phosphonatooxypyruvate(3-) + H+ + NADH | cytoplasm | 1.1.1.95 | HMPREF9017_RS05145 | -

Genes: HMPREF9017_RS06590, HMPREF9017_RS05145